A KEGG organism pathway
Organism: Qipengyuania citrea (Prokaryotes > Bacteria > Alphaproteobacteria > Qipengyuania)
Genes are placed on KEGG's reference pathway by orthology. The organism may not use every step.

Reactions:
- L-Glutamate => 2-Oxoglutarate. L-Glutamate + NAD+ + H2O <=> 2-Oxoglutarate + Ammonia + NADH + H+ (R00243, EC 1.4.1.2). Catalysed by glutamate dehydrogenase: NCF85_16335.
- Taurine => 5-L-Glutamyl-taurine. (5-L-Glutamyl)-peptide + Taurine <=> Peptide + 5-L-Glutamyl-taurine (R01687, EC 2.3.2.2). Catalysed by gamma-glutamyltranspeptidase / glutathione hydrolase: ggt (NCF85_09670), ggt (NCF85_14915).
- L-Alanine <=> Pyruvate. L-Alanine + NAD+ + H2O <=> Pyruvate + Ammonia + NADH + H+ (R00396, EC 1.4.1.1). Catalysed by alanine dehydrogenase: ald (NCF85_15495).

Compounds on the reference map, across all species:
Pyruvate; Acetyl-CoA; L-Glutamate; 2-Oxoglutarate; Acetate; L-Alanine; Acetaldehyde; Sulfite; L-Cysteine; Acetyl phosphate; Taurine; L-Cysteate; Hypotaurine; Sulfoacetaldehyde; 3-Sulfino-L-alanine; Cysteamine; Taurocyamine; N-Phosphotaurocyamine; Taurocholate; 2-Hydroxyethanesulfonate; 5-L-Glutamyl-taurine; Aminoacetaldehyde; Sulfoacetate; Sulfoacetyl-CoA

This pathway is Taurine and hypotaurine metabolism - Qipengyuania citrea.
KEGG pathway qci00430
Class: Metabolism > Metabolism of other amino acids

Related pathways:
- Cysteine and methionine metabolism; Cyanoamino acid metabolism; Glutathione metabolism; Pyruvate metabolism; Sulfur metabolism
